Chromatin organisation > nucleosome remodeling > other chromatin remodeling activities
Elaeis guineensis, MapMan bin assignment (PLAZA 5.0)

Identifier: 12.4.8
Parent bin: Chromatin organisation > nucleosome remodeling
Child terms with annotated genes: Chromatin organisation > nucleosome remodeling > other chromatin remodeling activities > SSO1653-like group (2); Chromatin organisation > nucleosome remodeling > other chromatin remodeling activities > SMARCAL1-like group (2)

Chromatin organisation > nucleosome remodeling > other chromatin remodeling activities > SSO1653-like group (2):
- p5.00_sc00032_p0056
- p5.00_sc00007_p0111

Chromatin organisation > nucleosome remodeling > other chromatin remodeling activities > SMARCAL1-like group (2):
p5.00_sc00060_p0102, p5.00_sc00227_p0027
